Heme O biosynthesis in Roseovarius faecimaris

Class: Porphyrin-containing compound metabolism. Proteins placed by automatic annotation (unreviewed entries).

Sub-pathway: heme O from protoheme
Step 1 of 1: heme o synthase (EC 2.5.1.141). Genes: ctaB (EI983_04370, A0A6I6IP18)
  heme b + (2E,6E)-farnesyl diphosphate + H2O = Fe(II)-heme o + diphosphate [RHEA:28070]
